MAPK signaling pathway - fly - Atta colombica
KEGG pathway acoc04013
Organism: Atta colombica (Eukaryotes > Animals > Insects > Hymenoptera)
Genes are placed on KEGG's reference pathway by orthology. The organism may not use every step.
Only part of this genome's gene assignments is listed here.
Class: Environmental Information Processing > Signal transduction

Interactions and regulation (reference wiring, genes placed by orthology)
* Key: -> activation, -| inhibition, => induced expression, =| repressed expression, --- binding, -+- dissociation, ..> indirect effect, -/- lost interaction, ... state change.
* vn -> Egfr
* Egfr -> Shc; dos
* Shc -> Sos
* Sos -> Ras85D
* Ras85D -> Raf
* Raf --- 14-3-3zeta
* Raf phosphorylates Dsor1
* Dsor1 phosphorylates rl
* rl -| cic; aop (phosphorylation)
* rl phosphorylates pnt
* pnt => 108692089 [PROX1]
* cic =| tll
* aop =| 108692089 [PROX1]; 108690433 [LZ]
* 108690433 [LZ] => 108692089 [PROX1]
* 108691507 [KEK1] -| Egfr
* vap -| Ras85D
* boss -| sev
* sev -> drk; dos; 108686431 [PTPN11]
* drk -> dos; Sos
* 108686431 [PTPN11] -> drk; dos
* sty -| drk
* sty -> RasGAP1
* RasGAP1 -| Ras85D
* mts dephosphorylates ksr and Raf
* ksr --- 14-3-3zeta
* msk -> rl
* emb -| aop
* eff -| ttk (ubiquitination)
* ttk =| 108690433 [LZ]
* Src42A phosphorylates Dok
* Src64B phosphorylates Dok
* Btk29A phosphorylates Dok
* 108694676 [RREB1] -| the complex of Jra + kay
* the complex of Jra + kay => 108694681 [BMP4]; 108693201 [PFN]; 108690748 [DUSP10]
* 108690748 [DUSP10] -| bsk (dephosphorylation)
* bsk phosphorylates Jra
* bsk -| aop (phosphorylation)
* aop =| 108694681 [BMP4]; 108693201 [PFN]; 108690748 [DUSP10]
* Jra --- kay
* 108693714 [RAW] -| the complex of Jra + kay
* egr -> wgn
* wgn -> 108693910 [TRAF6]
* 108693910 [TRAF6] --- 108688001 [MAP3K7]
* 108688001 [MAP3K7] phosphorylates 108691833 [MAP2K7] and Mkk4
* Mkk4 phosphorylates bsk
* 108691833 [MAP2K7] phosphorylates bsk
* Mtl -> msn; 108691601 [MAP3K9]
* msn phosphorylates 108691601 [MAP3K9] and 108688001 [MAP3K7]
* msn --- 108693910 [TRAF6]
* 108691601 [MAP3K9] phosphorylates 108691833 [MAP2K7]
* 108690801 [PPM1B] -| 108691601 [MAP3K9]; 108688001 [MAP3K7] (dephosphorylation)
* Cka --- bsk; 108691833 [MAP2K7]; Jra; kay
* CYLD -> 108693910 [TRAF6]
* Tab2 --- 108693910 [TRAF6]; 108688001 [MAP3K7]
* Mekk1 phosphorylates lic
* lic phosphorylates 108687307 [P38]
* 108687307 [P38] phosphorylates Atf-2 and Mef2
* 108687307 [P38] => bi (indirect effect)
* Atf-2 => Duox
* Mef2 => Sod2
* Ask1 phosphorylates lic
* 108688001 [MAP3K7] phosphorylates lic
* 108691601 [MAP3K9] phosphorylates lic
* 108694681 [BMP4] -> tkv
* tkv ..> 108687307 [P38]

Genes
* aos (108685839): protein giant-lens (argos) [K02104]
* pnt (108685730): C-ets-1 [K02678]
* Sos (108687751): son of sevenless [K03099]
* 108693910: TNF receptor-associated factor 6-A-like [K03175; EC 2.3.2.27]
* aop (108692099): ETS translocation variant 6/7 [K03211]
* vap (108688569): Ras GTPase-activating protein 1 [K04352]
* Egfr (108688203): epidermal growth factor receptor isoform X1 [K04361; EC 2.7.10.1]
* drk (108690905): growth factor receptor-bound protein 2 [K04364]
* Raf (108694686): serine/threonine-protein kinase A-Raf-like [K04365; EC 2.7.11.1]
* Dsor1 (108690272): dual specificity mitogen-activated protein kinase kinase dSOR1 [K04368; EC 2.7.12.2]
* rl (108692870): mitogen-activated protein kinase 1 [K04371; EC 2.7.11.24]
* mts (108685790): serine/threonine-protein phosphatase 2A catalytic subunit beta isoform [K04382; EC 3.1.3.16]
* Mtl (108685382): ras-related C3 botulinum toxin substrate 1 [K04392]
* Tab2 (108686240): TAK1-binding protein 2 [K04404]
* 108691601: mitogen-activated protein kinase kinase kinase 11-like isoform X1 [K04417; EC 2.7.11.25]
* Ask1 (108693392): mitogen-activated protein kinase kinase kinase 15 [K04426; EC 2.7.11.25]
* 108688001: mitogen-activated protein kinase kinase kinase 7-like [K04427; EC 2.7.11.25]
* Mekk1 (108687190): mitogen-activated protein kinase kinase kinase 4 isoform X1 [K04428; EC 2.7.11.25]
* Mkk4 (108684362): dual specificity mitogen-activated protein kinase kinase 4 [K04430; EC 2.7.12.2]
* 108691833: dual specificity mitogen-activated protein kinase kinase 7-like [K04431; EC 2.7.12.2]
* lic (108691624): dual specificity mitogen-activated protein kinase kinase 6 [K04432; EC 2.7.12.2]
* bsk (108691079): stress-activated protein kinase JNK [K04440; EC 2.7.11.24]
* 108687307: mitogen-activated protein kinase 14B-like isoform X1 [K04441; EC 2.7.11.24]
* Jra (108688923): transcription factor AP-1 [K04448]
* Atf-2 (108690372): cyclic AMP-dependent transcription factor ATF-2 [K04450]
* 108690801: protein phosphatase 1B-like isoform X1 [K04461; EC 3.1.3.16]
* 108684319: transducin (beta)-like 1 [K04508]
* Sod2 (108687436): superoxide dismutase [Mn], mitochondrial [K04564; EC 1.15.1.1]
* boss (108684458): bride of sevenless protein [K04623]
* 108694681: bone morphogenetic protein 4 [K04662]
* sev (108688753): proto-oncogene tyrosine-protein kinase ROS [K05088; EC 2.7.10.1]
* Src64B (108690501): tyrosine-protein kinase Src64B isoform X1 [K05704; EC 2.7.10.2]
* 108693201: profilin [K05759]
* Shc (108687468): SHC-transforming protein 1 [K06279]
* eff (108691034): ubiquitin-conjugating enzyme E2-17 kDa [K06689; EC 2.3.2.23]
* 108686431: tyrosine-protein phosphatase corkscrew-like isoform X1 [K07293; EC 3.1.3.48]
* Btk29A (108694167): tyrosine-protein kinase Btk29A isoform X1 [K07364; EC 2.7.10.2]
* Ras85D (108688568): GTPase KRas [K07827]
* tll (108690946): nuclear receptor subfamily 2 group E member 1 [K08545]
* CYLD (108684783): ubiquitin carboxyl-terminal hydrolase CYLD [K08601; EC 3.4.19.12]
* msn (108687078): serine/threonine-protein kinase mig-15-like [K08840; EC 2.7.11.1]
* Src42A (108692654): tyrosine-protein kinase Src42A [K08892; EC 2.7.10.2]
* kay (108685485): fos-like antigen, invertebrate [K09031]
* ttk (108690002): tramtrack [K09237]
* Mef2 (108692775): MADS-box transcription enhancer factor 2A [K09260]
* bi (108687543): T-box protein 2 [K10176]
* tsl (108691496): torso-like protein [K12377]
* RasGAP1 (108689391): Ras GTPase-activating protein 3 [K12380]
* Duox (108687531): dual oxidase [K13411; EC 1.6.3.1, 1.11.1.-]
* tkv (108686184): bone morphogenetic protein receptor type-1B [K13578; EC 2.7.11.30]
* emb (108689258): exportin-1 [K14290]
* 14-3-3zeta (108694429): 14-3-3 protein beta/theta/zeta [K16197]
* egr (108685308): eiger [K16678]
* wgn (108692922): wengen [K16679]
* vn (108689328): protein vein [K16690]
* sty (108692032): protein sprouty homolog 2 [K17383]
* Cka (108690484): striatin 1/3/4 [K17608]
* ksr (108690893): kinase suppressor of Ras 2 [K18529; EC 2.7.11.1]
* 108694676: ras-responsive element-binding protein 1 [K20210]
* 108692089: prospero homeobox 1 [K20211]
* 108690433: RUNX transcription factor Lozenge [K20214]
* 108690748: uncharacterized protein LOC108690748 isoform X1 [K20216; EC 3.1.3.16, 3.1.3.48]
* msk (108694513): importin-7 [K20223]
* cic (108684975): capicua transcriptional repressor [K20225]
* fs(1)M3 (108695162): female sterile (1) M3, polehole [K20227]
* fs(1)N (108687318): female sterile (1) Nasrat [K20228]
* 108691507: kekkon-1 [K20230]
* dos (108684472): protein daughter of sevenless [K20231]
* Dok (108693331): docking protein 2 [K20234]
* 108693714: raw [K20235]
* ave (108690000): sterile alpha motif domain-containing protein 10/12 [K28209]
